CDP-diacylglycerol biosynthesis in Flexibacter flexilis DSM 6793

Class: Phospholipid metabolism. Proteins placed by automatic annotation (unreviewed entries).

Sub-pathway: CDP-diacylglycerol from sn-glycerol 3-phosphate
Step 3 of 3: phosphatidate cytidylyltransferase (EC 2.7.7.41). Genes: SAMN05421780_10368 (A0A1I1GRJ8)
  a 1,2-diacyl-sn-glycero-3-phosphate + CTP + H(+) = a CDP-1,2-diacyl-sn-glycerol + diphosphate [RHEA:16229]
